Gut microbiome atlas model msp_1821: Sphingolipid metabolism
Organism: unclassified Bacteroides (metagenomic species pangenome msp_1821)
6 reactions.
The model file names no subsystems; reactions are grouped by the subsystem or pathway that their identifiers have in BiGG, VMH, KEGG or MetaCyc, so a group may be only a fragment of its pathway.

- H2O + LacCer -> beta D-Galactose + Glucocerebroside in the cytosol. beta-D-Galactosyl-1,4-beta-D-glucosylceramide galactohydrolase (EC 3.2.1.23), no gene assigned.
- H2O + Glucocerebroside -> D-Glucose + Ceramide in the cytosol. D-Glucosyl-N-acylsphingosine glucohydrolase (EC 3.2.1.45), no gene assigned.
- H2O + GM4 -> Neu5Ac + Cerebroside in the cytosol. Acylneuraminyl hydrolase (EC 3.2.1.18), no gene assigned.
- H2O + Sulfatide -> Sulfate + H+ + Cerebroside in the cytosol. Sulfatide sulfohydrolase (EC 3.1.6.1, 3.1.6.8), no gene assigned.
- H2O + LacCer -> Galactose + Glucocerebroside in the cytosol. beta-D-Galactosyl-1,4-beta-D-glucosylceramide galactohydrolase (EC 3.2.1.23), no gene assigned.
- H2O + Digalactosylceramide -> Galactose + Cerebroside in the cytosol. Digalactosylceramide galactohydrolase (EC 3.2.1.22), no gene assigned.